Coenzyme metabolism > molybdenum cofactor biosynthesis > modification > molybdopterin sulfurase (ABA3)
Tripterygium wilfordii, MapMan bin assignment (PLAZA 5.0)

Identifier: 7.1.4.1
Parent bin: Coenzyme metabolism > molybdenum cofactor biosynthesis > modification

Genes assigned to this bin (1):
- TWI39G0192
